Glycine cleavage in Glaciibacter superstes SW19

Genome GCF_030866825.1 (Actinomycetota); 5 of 5 orthologous groups present.

- GcvP1, Glycine cleavage system protein P (pyridoxal-binding), N-terminal domain (COG0403; EC 1.4.4.2): QU604_RS05590 (WP_308467826.1, 458 aa), QU604_RS14885 (WP_308465405.1, 993 aa)
  N(6)-[(R)-lipoyl]-L-lysyl-[glycine-cleavage complex H protein] + glycine + H(+) = N(6)-[(R)-S(8)-aminomethyldihydrolipoyl]-L-lysyl-[glycine-cleavage complex H protein] + CO2
- GcvP2, Glycine cleavage system protein P (pyridoxal-binding), C-terminal domain (COG1003; EC 1.4.4.2): QU604_RS05595 (WP_308467827.1, 547 aa), QU604_RS14885 (WP_308465405.1, 993 aa)
  N(6)-[(R)-lipoyl]-L-lysyl-[glycine-cleavage complex H protein] + glycine + H(+) = N(6)-[(R)-S(8)-aminomethyldihydrolipoyl]-L-lysyl-[glycine-cleavage complex H protein] + CO2
- GcvT, Glycine cleavage system protein T (aminomethyltransferase) (COG0404; EC 2.1.2.10): QU604_RS02375 (WP_308467197.1, 461 aa), QU604_RS02440 (WP_308467210.1, 461 aa), QU604_RS02445 (WP_308467211.1, 459 aa), QU604_RS02470 (WP_308467216.1, 446 aa), QU604_RS14895 (WP_308465407.1, 408 aa), QU604_RS15465 (WP_308465510.1, 990 aa), QU604_RS15485 (WP_308465514.1, 825 aa)
  N(6)-[(R)-S(8)-aminomethyldihydrolipoyl]-L-lysyl-[protein] + (6S)-5,6,7,8-tetrahydrofolate = N(6)-[(R)-dihydrolipoyl]-L-lysyl-[protein] + (6R)-5,10-methylene-5,6,7,8-tetrahydrofolate + NH4(+)
- GcvH, Glycine cleavage system protein H (lipoate-binding) (COG0509): QU604_RS14890 (WP_308465406.1, 129 aa)
- Lpd, Dihydrolipoyl dehydrogenase (COG1249; EC 1.8.1.4): QU604_RS02855 (WP_308467292.1, 480 aa), QU604_RS04685 (WP_308467632.1, 109 aa), QU604_RS05375 (WP_308467785.1, 466 aa), QU604_RS06725 (WP_308468034.1, 481 aa), QU604_RS07040 (WP_308468094.1, 478 aa), QU604_RS09080 (WP_308468481.1, 485 aa), QU604_RS09190 (WP_308468502.1, 449 aa), QU604_RS09200 (WP_308468504.1, 480 aa), QU604_RS09910 (WP_308468639.1, 472 aa), QU604_RS11320 (WP_308464739.1, 457 aa)
  N(6)-[(R)-dihydrolipoyl]-L-lysyl-[protein] + NAD(+) = N(6)-[(R)-lipoyl]-L-lysyl-[protein] + NADH + H(+)
